Quinolate metabolism in Apteryx owenii

Class: Secondary metabolite metabolism. Proteins placed by automatic annotation (unreviewed entries).

Member: aminocarboxymuconate-semialdehyde decarboxylase (EC 4.1.1.45). Genes: ENSAOWG00000017160.1 (A0A8B9QJ73)
  (2Z,4Z)-2-amino-3-carboxymuconate 6-semialdehyde + H(+) = 2-aminomuconate 6-semialdehyde + CO2 [RHEA:16557]
